Pathway: Fc epsilon RI signaling pathway - Acinonyx jubatus (cheetah)
KEGG pathway aju04664
Organism: Acinonyx jubatus (cheetah) (Eukaryotes > Animals > Mammals > Carnivora)
Projected from a reference pathway through KEGG orthologs, so not all of it need apply to this organism.
Class: Organismal Systems > Immune system

## Interactions and regulation (reference wiring, genes placed by orthology)
- Key: -> activation, -| inhibition, => induced expression, =| repressed expression, --- binding, -+- dissociation, ..> indirect effect, -/- lost interaction, ... state change.
- INPP5D -| Phosphatidylinositol-3,4,5-trisphosphate
- Phosphatidylinositol-3,4,5-trisphosphate --- PLCG1/PLCG2
- PLCG1/PLCG2 -> D-myo-Inositol 1,4,5-trisphosphate
- LYN -> 106977875 [MS4A2]/106977917 [MS4A2]; FCER1G; BTK; SYK (phosphorylation)
- LYN -| FYN
- BTK -> PLCG1/PLCG2 (phosphorylation)
- FYN -> GAB2 (phosphorylation)
- GAB2 -> PIK3CA group (PIK3CA, PIK3CB, PIK3CD, PIK3R2, PIK3R3, PIK3R1)
- PIK3CA group -> PDPK1; RAC1/RAC2/RAC3
- PDPK1 -> AKT3/AKT2/AKT1
- RAC1/RAC2/RAC3 -> MAP2K4/MAP2K7; MAP2K3/MAP2K6
- MAP2K3/MAP2K6 -> MAPK14 group (MAPK14, MAPK13, MAPK12, MAPK11)
- MAP2K4/MAP2K7 -> MAPK9/MAPK10/MAPK8
- SYK -> PLCG1/PLCG2; PIK3CA group; LCP2; VAV1/VAV3/VAV2; LAT (phosphorylation)
- SYK -> GAB2
- SYK --- FCER1G
- LCP2 -> PLCG1/PLCG2; VAV1/VAV3/VAV2
- VAV1/VAV3/VAV2 -> RAC1/RAC2/RAC3
- LAT -> GRB2
- GRB2 -> SOS1/SOS2
- SOS1/SOS2 -> HRAS/KRAS/NRAS
- HRAS/KRAS/NRAS -> RAF1
- RAF1 -> MAP2K1/MAP2K2
- MAP2K1/MAP2K2 -> MAPK3/MAPK1 (phosphorylation)
- MAPK3/MAPK1 -> PLA2G4E group (PLA2G4E, PLA2G4F, PLA2G4D, PLA2G4A, 106968514 [PLA2G4])
- PLA2G4E group -> Arachidonate

## Genes
- ALOX5 (106989649): polyunsaturated fatty acid 5-lipoxygenase [K00461; EC 1.13.11.34]
- PIK3CA (106973880): phosphatidylinositol 4,5-bisphosphate 3-kinase catalytic subunit alpha isoform [K00922; EC 2.7.1.153]
- PIK3CB (106984265): phosphatidylinositol 4,5-bisphosphate 3-kinase catalytic subunit beta isoform isoform X1 [K00922; EC 2.7.1.153]
- PIK3CD (106984896): phosphatidylinositol 4,5-bisphosphate 3-kinase catalytic subunit delta isoform isoform X1 [K00922; EC 2.7.1.153]
- PLCG1 (106974495): 1-phosphatidylinositol 4,5-bisphosphate phosphodiesterase gamma-1 isoform X1 [K01116; EC 3.1.4.11]
- PIK3R2 (106969150): phosphatidylinositol 3-kinase regulatory subunit beta [K02649]
- PIK3R3 (106973297): LOW QUALITY PROTEIN: phosphatidylinositol 3-kinase regulatory subunit gamma [K02649]
- PIK3R1 (106976917): phosphatidylinositol 3-kinase regulatory subunit alpha isoform X2 [K02649]
- PRKCA (106975306): protein kinase C alpha type isoform X1 [K02677; EC 2.7.11.13]
- HRAS (106987957): GTPase HRas isoform X1 [K02833]
- INPP5D (106975888): phosphatidylinositol 3,4,5-trisphosphate 5-phosphatase 1 isoform X2 [K03084; EC 3.1.3.86]
- SOS1 (106978987): son of sevenless [K03099]
- SOS2 (106989073): son of sevenless [K03099]
- TNF (106983958): tumor necrosis factor superfamily, member 2 [K03156]
- GRB2 (106987795): growth factor receptor-bound protein 2 isoform X1 [K04364]
- RAF1 (106977129): RAF proto-oncogene serine/threonine-protein kinase isoform X1 [K04366; EC 2.7.11.1]
- MAP2K1 (106980282): dual specificity mitogen-activated protein kinase kinase 1 isoform X2 [K04368; EC 2.7.12.2]
- MAP2K2 (106975474): dual specificity mitogen-activated protein kinase kinase 2 [K04369; EC 2.7.12.2]
- MAPK3 (106969232): mitogen-activated protein kinase 3 isoform X2 [K04371; EC 2.7.11.24]
- MAPK1 (106990008): mitogen-activated protein kinase 1 [K04371; EC 2.7.11.24]
- RAC1 (106982604): ras-related C3 botulinum toxin substrate 1 isoform X2 [K04392]
- MAP2K4 (106986552): dual specificity mitogen-activated protein kinase kinase 4 isoform X1 [K04430; EC 2.7.12.2]
- MAP2K7 (106970785): dual specificity mitogen-activated protein kinase kinase 7 isoform X1 [K04431; EC 2.7.12.2]
- MAP2K3 (106981449): dual specificity mitogen-activated protein kinase kinase 3 [K04432; EC 2.7.12.2]
- MAP2K6 (106988444): dual specificity mitogen-activated protein kinase kinase 6 isoform X1 [K04433; EC 2.7.12.2]
- MAPK9 (106969894): mitogen-activated protein kinase 9 isoform X1 [K04440; EC 2.7.11.24]
- MAPK10 (106970668): mitogen-activated protein kinase 10 isoform X3 [K04440; EC 2.7.11.24]
- MAPK8 (106989581): mitogen-activated protein kinase 8 isoform X1 [K04440; EC 2.7.11.24]
- MAPK14 (106972759): mitogen-activated protein kinase 14 isoform X1 [K04441; EC 2.7.11.24]
- MAPK13 (106972806): mitogen-activated protein kinase 13 isoform X1 [K04441; EC 2.7.11.24]
- MAPK12 (106987636): mitogen-activated protein kinase 12 isoform X1 [K04441; EC 2.7.11.24]
- MAPK11 (106987637): mitogen-activated protein kinase 11 isoform X1 [K04441; EC 2.7.11.24]
- AKT3 (106975558): RAC-gamma serine/threonine-protein kinase isoform X2 [K04456; EC 2.7.11.1]
- AKT2 (106979622): RAC-beta serine/threonine-protein kinase isoform X1 [K04456; EC 2.7.11.1]
- AKT1 (106985046): RAC-alpha serine/threonine-protein kinase [K04456; EC 2.7.11.1]
- IL3 (113604567): interleukin-3 [K04736]
- CSF2 (106970701): granulocyte-macrophage colony-stimulating factor [K05427]
- IL5 (106970700): interleukin-5 [K05428]
- IL4 (106970698): interleukin-4 [K05430]
- IL13 (106970699): interleukin-13 isoform X1 [K05435]
- FYN (106968910): tyrosine-protein kinase Fyn isoform X1 [K05703; EC 2.7.10.2]
- VAV1 (106970805): guanine nucleotide exchange factor VAV [K05730]
- VAV3 (106974247): guanine nucleotide exchange factor VAV [K05730]
- VAV2 (106988256): guanine nucleotide exchange factor VAV [K05730]
- LYN (106982528): tyrosine-protein kinase Lyn isoform X3 [K05854; EC 2.7.10.2]
- SYK (106976132): tyrosine-protein kinase SYK isoform X1 [K05855; EC 2.7.10.2]
- PLCG2 (106984018): 1-phosphatidylinositol 4,5-bisphosphate phosphodiesterase gamma-2 isoform X1 [K05859; EC 3.1.4.11]
- PDPK1 (106978772): 3-phosphoinositide-dependent protein kinase 1 isoform X5 [K06276; EC 2.7.11.1]
- LCP2 (106973445): lymphocyte cytosolic protein 2 [K07361]
- LAT (106966176): linker for activation of T-cells family member 1 isoform X1 [K07362]
- BTK (106984233): tyrosine-protein kinase BTK [K07370; EC 2.7.10.2]
- KRAS (106968778): GTPase KRas isoform X1 [K07827]
- NRAS (106969596): GTPase NRas [K07828]
- RAC2 (106981077): Ras-related C3 botulinum toxin substrate 2 [K07860]
- RAC3 (106986311): Ras-related C3 botulinum toxin substrate 3 [K07861]
- FCER1G (106978536): high affinity immunoglobulin epsilon receptor subunit gamma [K07983]
- FCER1A (106987156): high affinity immunoglobulin epsilon receptor subunit alpha [K08089]
- 106977875: membrane-spanning 4-domains subfamily A member 3-like [K08090]
- 106977917: high affinity immunoglobulin epsilon receptor subunit beta [K08090]
- GAB2 (106980802): GRB2-associated-binding protein 2 [K08091]
- PLA2G4E (106968512): cytosolic phospholipase A2 epsilon isoform X1 [K16342; EC 3.1.1.4]
- 106968514: cytosolic phospholipase A2 beta isoform X1 [K16342; EC 3.1.1.4]
- PLA2G4F (106968562): cytosolic phospholipase A2 zeta isoform X1 [K16342; EC 3.1.1.4]
- PLA2G4D (106968584): cytosolic phospholipase A2 delta [K16342; EC 3.1.1.4]
- PLA2G4A (106977949): cytosolic phospholipase A2 isoform X1 [K16342; EC 3.1.1.4]
- ALOX5AP (106985562): arachidonate 5-lipoxygenase-activating protein [K20735]
